Exchange and demand reactions in Herbaspirillum chlorophenolicum CPW301
Subsystem of EMBL GEMs Herbaspirillum chlorophenolicum CPW301, a genome-scale metabolic model of Herbaspirillum chlorophenolicum CPW301. It holds 164 reactions.

Boundary reactions, extracellular space, both ways: D-Glucose; H2O; H+; 2-Phosphoglycolate; 3,4-Dihydroxybenzoate; L-Leucine; 3 Hydroxyphenylacetic acid; 3-Oxoadipate; L-alanine-D-glutamate-meso-2,6-diaminoheptanedioate; 4-Hydroxybenzaldehyde; 4-Hydroxybenzoate; L-Alanine; Chloride; L-alanine-D-glutamate-meso-2,6-diaminoheptanedioate-D-alanine; Acetaldehyde; Acetate; Choline; Phosphate; R Acetoin; Ammonium; Adenine; 2-Oxoglutarate; L-Malate; D-Alanyl-D-alanine; L-Asparagine; D-Alanine; L-Glutamine; L-Threonine; L-Arginine; Cys-Gly; D Arabinose; Fe3+; L-Lysine; L-Aspartate; L-Phenylalanine; Arsenite; Arsenate; Potassium; L-Proline; Methanol; Butanesulfonate; Butanesulfonate; Butyrate (n-C4:0); Benzoate; Calcium; 1,5-Diaminopentane; Choline sulfate; Citrate; Magnesium; Mn2+; Co2+; Zinc; Succinate; Cold adapted KDO(2)-lipid (A); CO2; Core oligosaccharide lipid A; Cu2+; Cu+; Cyanate; O2; L-Cystathionine; L-Glutamate; Diacetyl; Decanoate (n-C10:0); D-Galacturonate; Hexadecanoate (n-C16:0); Ethanolamine; Ethanesulfonate; Ethanesulfonate; Ethanol; H2; Fe2+; Enterochelin; Fe-enterobactin; Formamide; D-Fructose; Fumarate; Sn-Glycero-3-phosphocholine; Sn-Glycero-3-phospho-1-inositol; Glycerophosphoserine; D-Galactose; L-Galactonate; D-Galactonate; D Galactarate; D-Galactarate; Reduced glutathione; D Gluconate; D-Glucarate; D-Glucuronate; Glycerol 3-phosphate; Glycine betaine; Glycerol 2-phosphate; (R)-Glycerate; Glycerol; 4-Amino-4-deoxy-L-arabinose modified core oligosaccharide lipid A (G. metallireducens, variant 1); Oxidized glutathione; Hydrogen peroxide; Guanine; Hydrogen sulfide; Hexanesulfonate; L-Histidine; 4-Hydroxyphenylacetate; Hypoxanthine; Taurine; Isobutyrate; Isocitrate; L-Idonate; L-Isoleucine; Isethionic acid; Isethionate; KDO(2)-lipid IV(A); Lactose; KDO(2)-lipid (A); Hepta-acylated core oligosaccharide lipid A (E. coli); Hepta-acylated KDO(2)-lipid (A); D-Malate; Maltoheptaose; D-Mannose 1-phosphate; L-Methionine; L Methionine S oxide; L methionine R oxide; Molybdate; Methanesulfonate; Nitrite; Nitrate; Nitric oxide; Oxaloacetate; Undecaprenyl diphosphate galactose-rhamnose-mannose-abequose-acetyl; Octanoate (n-C8:0); Orotate; Phenylacetic acid; Propionate (n-C3:0); L-Prolinylglycine; Putrescine; P-methyltoluene; Pyridoxine; Pyruvate; Sulfate; Urate; L-Valine; Spermidine; D-Ribose; Shikimate; Sulfite; Sulfur; Sulfoacetate; Sulfoacetate; L-tartrate; Toluene; Trehalose.

Boundary reactions, extracellular space, both ways: Thiosulfate; Uracil; Vanillin; Xanthine; D-Xylose; L-Xylulose.

Boundary reactions, cytosol, leaves the system: 2-Octaprenyl-6-hydroxyphenol; P-Cresol; 4-Hydroxy-benzyl alcohol; 5'-deoxyribose; Bis-molybdopterin guanine dinucleotide; Heme O; Lipoate (protein bound); Siroheme.